Gluconeogenesis in Phytoactinopolyspora halophila

Class: Carbohydrate biosynthesis. Proteins placed by automatic annotation (unreviewed entries).

Member: phosphoenolpyruvate carboxykinase (GTP) (EC 4.1.1.32). Genes: pckG (DPM12_20190, A0A329QBW7)
  oxaloacetate + GTP = phosphoenolpyruvate + GDP + CO2 [RHEA:10388]
Member: triose-phosphate isomerase (EC 5.3.1.1). Genes: tpiA (DPM12_12620, A0A329QMP2)
  D-glyceraldehyde 3-phosphate = dihydroxyacetone phosphate [RHEA:18585]
Member: pyruvate carboxylase (EC 6.4.1.1). Genes: DPM12_19020 (A0A329QCX5)
  hydrogencarbonate + pyruvate + ATP = oxaloacetate + ADP + phosphate + H(+) [RHEA:20844]
